One subsystem of EMBL GEMs Hydrogenophaga palleronii NBRC 102513, a genome-scale metabolic model of Hydrogenophaga palleronii NBRC 102513: 8 reactions and 5 genes.
The model file names no subsystems; reactions are grouped by the subsystem or pathway that their identifiers have in BiGG, VMH, KEGG or MetaCyc, so a group may be only a fragment of its pathway.

reaction | equation | compartment | EC | gene rule | PMID
Aldehyde dehydrogenase  propanal  NAD | H2O + NAD+ + Propanal => 2 H+ + NADH + Propionate (n-C3:0) | cytosol | - | WP_066270302.1 | -
Aldehyde dehydrogenase  aminoacetaldehyde  NAD | H2O + NAD+ + Aminoacetaldehyde => Glycine + H+ + NADH | cytosol | - | WP_066270302.1 | -
Aldehyde dehydrogenase  hexanal  NAD | H2O + NAD+ + Hexanal => 2 H+ + Hexanoate (n-C6:0) + NADH | cytosol | 1.2.1.3, 1.2.1.36, 1.2.1.48 | WP_066270302.1 | -
FORAMD | H2O + Formamide => Formate + Ammonium | cytosol | 3.5.1.49 | WP_066267166.1 | -
Galactarate dehydratase | D Galactarate => H2O + 5 Dehydro 4 deoxy D glucarate | cytosol | 4.2.1.42 | WP_066268988.1 | -
5 dehydro 4 deoxyglucarate aldolase | 5 Dehydro 4 deoxy D glucarate => Pyruvate + 2 Hydroxy 3 oxopropanoate | cytosol | 4.1.2.20 | - | -
2 hydroxy 3 oxopropionate reductase  NAD | (R)-Glycerate + NAD+ <=> H+ + NADH + 2 Hydroxy 3 oxopropanoate | cytosol | 1.1.1, 1.1.1.60 | WP_066269802.1 | -
Glucarate dehydratase | D-Glucarate => H2O + 5 Dehydro 4 deoxy D glucarate | cytosol | 4.2.1.40 | WP_066268997.1 | -

Genes: WP_066270302.1, WP_066267166.1, WP_066268988.1, WP_066268997.1, WP_066269802.1

Subsystem: Carbohydrates and related molecules